N-acetylneuraminate degradation in Faecalibaculum rodentium

Class: Amino-sugar metabolism. Proteins placed by automatic annotation (unreviewed entries).

Sub-pathway: D-fructose 6-phosphate from N-acetylneuraminate
Step 3 of 5: N-acylglucosamine-6-phosphate 2-epimerase (EC 5.1.3.9). Genes: nanE (AALO17_00920, A0A140DRE9), AALO17_21880 (A0A140DXE5)
  an N-acyl-D-glucosamine 6-phosphate = an N-acyl-D-mannosamine 6-phosphate [RHEA:23932]
Step 5 of 5: glucosamine-6-phosphate deaminase (EC 3.5.99.6). Genes: nagB (AALO17_17270, A0A140DW34)
  alpha-D-glucosamine 6-phosphate + H2O = beta-D-fructose 6-phosphate + NH4(+) [RHEA:12172]
